Starch and sucrose metabolism in Rubneribacter badeniensis
Subsystem of 2070688.3 (emmamglass/ProbioticsAndWomensHealth), a genome-scale metabolic model of Rubneribacter badeniensis. It holds 7 reactions and 6 genes.
The model file names no subsystems; reactions are grouped by the subsystem or pathway that their identifiers have in BiGG, VMH, KEGG or MetaCyc, so a group may be only a fragment of its pathway.
Gene identifiers with a prefix, such as aarg:Aargi30884_05980, appear to be sequence matches in KEGG and can belong to other species.

- beta-D-Glucose 1-phosphate <=> beta-D-Glucose 6-phosphate in the cytosol. beta-D-Glucose 1-phosphate 1,6-phosphomutase (EC 5.4.2.6), encoded by aarg:Aargi30884_05980.
- UDP-glucose + 6-O-phosphonato-alpha-D-glucopyranose <=> Trehalose 6-phosphate + UDP in the cytosol. Udpglucose:D-Glucose-6-Phosphate 1-Alpha-D-Glucosyltransferase, Nucleus (EC 2.4.1.15), encoded by ele:Elen_1968.
- H2O + Trehalose 6-phosphate <=> TRHL + Phosphate in the cytosol. R06228 (EC 3.1.3.12), encoded by ele:Elen_1968.
- Amylose + Glucose-1-phosphate <=> Starch + Phosphate in the cytosol. 1,4-alpha-D-Glucan:orthophosphate alpha-D-glucosyltransferase (EC 2.4.1.1), encoded by theu:HPC62_18380.
- D-Glucoside + H2O <=> ROH + D-Glucose in the cytosol. D-Glucoside glucohydrolase (EC 3.2.1.21), encoded by mfol:DXT68_14260.
- CELB + H2O <=> 2 beta-D-Glucose in the cytosol. Cellobiose Glucohydrolase (EC 3.2.1.21), encoded by mfol:DXT68_14260.
- UDPglucuronate <=> UDPgalacturonate in the cytosol. UDP glucuronic epimerase (EC 5.1.3.6), encoded by ddh:Desde_1736 or gmc:GY4MC1_0888.